Protein biosynthesis > translation initiation > Pre-Initiation Complex (PIC) module > eIF1 PIC assembly factor activity
Coffea canephora, MapMan bin assignment (PLAZA 5.0)

Identifier: 17.4.1.1
Parent bin: Protein biosynthesis > translation initiation > Pre-Initiation Complex (PIC) module
Child terms with annotated genes: Protein biosynthesis > translation initiation > Pre-Initiation Complex (PIC) module > eIF1 PIC assembly factor activity > assembly factor (eIF1) (7); Protein biosynthesis > translation initiation > Pre-Initiation Complex (PIC) module > eIF1 PIC assembly factor activity > assembly factor (eIF1A) (4)

Protein biosynthesis > translation initiation > Pre-Initiation Complex (PIC) module > eIF1 PIC assembly factor activity > assembly factor (eIF1) (7):
Cc05_g13640, Cc11_g13220, Cc00_g17530, Cc02_g11690, Cc11_g05900, Cc01_g03320, Cc05_g13300

Protein biosynthesis > translation initiation > Pre-Initiation Complex (PIC) module > eIF1 PIC assembly factor activity > assembly factor (eIF1A) (4):
Cc01_g06350, Cc01_g06360, Cc02_g38840, Cc05_g14370
